Valine Biosynthesis (SMP0394821, PW405102)

Organism: Succinivibrio dextrinosolvens H5
Category: Metabolite Pathway / Metabolic
Propagated by homology from SMP0000832

Summary:
The pathway of valine biosynthesis starts with pyruvic acid interacting with a hydrogen ion through a acetolactate synthase / acetohydroxybutanoate synthase or a acetohydroxybutanoate synthase / acetolactate synthase resulting in the release of carbon dioxide and (S)-2-acetolactate. The latter compound then interacts with a hydrogen ion through an NADPH driven acetohydroxy acid isomeroreductase resulting in the release of a NADP and an (R) 2,3-dihydroxy-3-methylvalerate. The latter compound is then dehydrated by a dihydroxy acid dehydratase resulting in the release of water and isovaleric acid. Isovaleric acid interacts with an L-glutamic acid through a Valine Transaminase resulting in a oxoglutaric acid and an L-valine. L-valine is then transported into the periplasmic space through a L-valine efflux transporter.

Compounds and other labels in the diagram:
(R)-2,3-Dihydroxy-isovalerate; (S)-2-Acetolactate; Isovaleric acid; L-Glutamic acid; L-Valine; NADP; NADPH; Oxoglutaric acid; Pyruvic acid